Organism: Lotus japonicus
Source: MapMan bin assignment (MapMan store resource 543)

Phosphomannose isomerase (1):
lotjagi1g1v0549400

Phosphomannomutase (1):
lotjagi1g1v0472200

GDP-D-mannose pyrophosphorylase (2):
lotjagi1g1v0086800, lotjagi6g1v0066600

GDP-D-mannose-epimerase (2):
lotjagi1g1v0780800, lotjagi5g1v0213200

Phosphorylase (2):
lotjagi1g1v0026700 lotjagi6g1v0156700

Phosphatase (1):
lotjagi6g1v0286000

Dehydrogenase (1):
lotjagi4g1v0042900

Dehydrogenase (1):
lotjagi5g1v0133000

MapMan bin: Redox homeostasis > ascorbate-based redox regulation > ascorbate metabolism > L-galactose biosynthesis pathway
Identifier: 10.5.8.1
Parent bin: Redox homeostasis > ascorbate-based redox regulation > ascorbate metabolism
Child terms with annotated genes: Redox homeostasis > ascorbate-based redox regulation > ascorbate metabolism > L-galactose biosynthesis pathway > phosphomannose isomerase (PMI) (1); Redox homeostasis > ascorbate-based redox regulation > ascorbate metabolism > L-galactose biosynthesis pathway > phosphomannomutase (PMM) (1); Redox homeostasis > ascorbate-based redox regulation > ascorbate metabolism > L-galactose biosynthesis pathway > GDP-D-mannose pyrophosphorylase (VTC1) (2); Redox homeostasis > ascorbate-based redox regulation > ascorbate metabolism > L-galactose biosynthesis pathway > GDP-D-mannose-epimerase (GME) (2); Redox homeostasis > ascorbate-based redox regulation > ascorbate metabolism > L-galactose biosynthesis pathway > GDP-L-galactose phosphorylase (VTC2/5) (2); Redox homeostasis > ascorbate-based redox regulation > ascorbate metabolism > L-galactose biosynthesis pathway > L-galactose-1-phosphate phosphatase (VTC4) (1); Redox homeostasis > ascorbate-based redox regulation > ascorbate metabolism > L-galactose biosynthesis pathway > L-galactose dehydrogenase (GalDH) (1); Redox homeostasis > ascorbate-based redox regulation > ascorbate metabolism > L-galactose biosynthesis pathway > L-galactono-1,4-lactone dehydrogenase (GLDH) (1)
